panAsp_v2_187_50_1385 (panAsp-GEM): Transport, plasma membrane (Nucleotides)
Organism: Aspergillus oryzae
4 reactions and 2 genes.

reaction | equation | compartment | EC | gene rule | PMID
r2083: Uracil permease | uracil [extracellular] -> uracil [cytoplasm] | several | - | AO090012000565;AO090005000019 | -
r2085: Purine-cytosine permease | cytosine [extracellular] -> cytosine [cytoplasm] | several | - | AO090011000649;AO090011000648 | -
r2086: Purine-cytosine permease | adenine [extracellular] -> adenine [cytoplasm] | several | - | AO090011000649;AO090011000648 | -
r2087: Purine-cytosine permease | guanine [extracellular] -> guanine [cytoplasm] | several | - | AO090011000649;AO090011000648 | -

Genes: AO090012000565;AO090005000019, AO090011000649;AO090011000648